Transport, Outer Membrane in Frankia inefficax EuI1c
Subsystem of EMBL GEMs Frankia inefficax EuI1c, a genome-scale metabolic model of Frankia inefficax EuI1c. It holds 5 reactions and 1 gene.
The model file names no subsystems; reactions are grouped by the subsystem or pathway that their identifiers have in BiGG, VMH, KEGG or MetaCyc, so a group may be only a fragment of its pathway.

1. 4-hydroxybenzaldehyde transport via diffusion (extracellular to periplasm) (4HBALDtex)
   4-Hydroxybenzaldehyde [extracellular space] <=> 4-Hydroxybenzaldehyde [periplasm]

2. 4-hydroxyphenylacetate transport via diffusion (extracellular to periplasm) (HPAtex)
   4-Hydroxyphenylacetate [extracellular space] <=> 4-Hydroxyphenylacetate [periplasm]
   Genes: WP_013423002.1

3. Protoheme transport irreversible out via diffusion (periplasm to extracellular) (PHEMEtiex)
   Protoheme [periplasm] => Protoheme [extracellular space]

4. P Xylt1 (P_Xylt1)
   P-methyltoluene [extracellular space] <=> P-methyltoluene [periplasm]

5. Vanillin transport via diffusion  extracellular to periplasm (VANLNtex)
   Vanillin [extracellular space] <=> Vanillin [periplasm]